Clusters of the STRING functional association network
Organism: Pseudoalteromonas piscicida

Mixed, incl. Protein export membrane protein, and MltA-interacting protein MipA: KJY85432.1, KJY85394.1, KJY85395.1, KJY85396.1, KJY85397.1
Mixed, incl. Outer membrane efflux protein, and Cation efflux system CzcA/CusA/SilA/NccA/HelA/CnrA: KJY89625.1, KJY89626.1, KJY89627.1, cusB, cusA
Mixed, incl. Methyltransferase HemK-like, and Peptide chain release factor: KJY92549.1, KJY92550.1, hemK, prfA, lolB
Mostly uncharacterized, incl. LytTr DNA-binding domain, and Alpha/Beta hydrolase fold: KJY92776.1, KJY92827.1, KJY92828.1, KJY92829.1, KJY92563.1, KJY92451.1, KJY92452.1, KJY92453.1, KJY92501.1, KJY92507.1, KJY92508.1, KJY92097.1, KJY92106.1, KJY91321.1, KJY90897.1, KJY90643.1, KJY90645.1, KJY90387.1, KJY90168.1, KJY90169.1, KJY90211.1, KJY89998.1, KJY89555.1, KJY89556.1, KJY89557.1, KJY88692.1, KJY87852.1, KJY88011.1, KJY87021.1, KJY87022.1, KJY87023.1, KJY87024.1, KJY87025.1, KJY87026.1, KJY86798.1, KJY86649.1, KJY86454.1, KJY86292.1, KJY86293.1, KJY86302.1, KJY86303.1, KJY86198.1, KJY85998.1, KJY85999.1, KJY86000.1, KJY85861.1, KJY85770.1, KJY85771.1, KJY85698.1, KJY85722.1, KJY85723.1, KJY85724.1, tesA, KJY85537.1
Mostly uncharacterized, incl. LytTr DNA-binding domain, and Acyltransferase family: KJY92776.1, KJY92827.1, KJY92828.1, KJY92829.1, KJY92563.1, KJY92451.1, KJY92452.1, KJY92453.1, KJY92501.1, KJY92507.1, KJY92508.1, KJY92097.1, KJY92106.1, KJY91321.1, KJY90897.1, KJY88692.1, KJY87852.1, KJY88011.1, KJY87021.1, KJY87022.1, KJY87023.1, KJY87024.1, KJY87025.1, KJY87026.1, KJY86302.1, KJY86303.1, KJY86198.1, KJY85998.1, KJY85999.1, KJY86000.1, KJY85770.1, KJY85771.1, KJY85698.1, KJY85537.1
Mixed, incl. LytTr DNA-binding domain, and Acyltransferase family: KJY92776.1, KJY92827.1, KJY92828.1, KJY92829.1, KJY92563.1, KJY92451.1, KJY92501.1, KJY92507.1, KJY92508.1, KJY92097.1, KJY92106.1, KJY91321.1, KJY90897.1, KJY88692.1, KJY87852.1, KJY88011.1, KJY86302.1, KJY86303.1, KJY86198.1, KJY85770.1, KJY85771.1, KJY85698.1, KJY85537.1
Mixed, incl. LytTr DNA-binding domain, and Acyltransferase family: KJY92776.1, KJY92563.1, KJY92451.1, KJY92501.1, KJY92507.1, KJY92508.1, KJY92097.1, KJY92106.1, KJY91321.1, KJY90897.1, KJY88692.1, KJY87852.1, KJY88011.1, KJY86198.1, KJY85770.1, KJY85771.1, KJY85698.1, KJY85537.1
Mixed, incl. Coagulation factor 5/8 C-terminal domain, and Peptidase S33: KJY92563.1, KJY92451.1, KJY92507.1, KJY92508.1, KJY92097.1, KJY92106.1, KJY91321.1, KJY88011.1, KJY86198.1, KJY85698.1
Mixed, incl. Peptidase S33, and Transcriptional regulatory protein LytR-like: KJY92563.1, KJY92451.1, KJY92507.1, KJY92508.1, KJY92106.1
Mixed, incl. Esterase-like, and Fumarylacetoacetase-like, C-terminal: KJY92452.1, KJY92453.1, KJY87021.1, KJY87022.1, KJY87023.1, KJY87024.1, KJY87025.1, KJY87026.1, KJY85998.1, KJY85999.1, KJY86000.1
Mixed, incl. Fumarylacetoacetase-like, C-terminal, and Nitroreductase: KJY87021.1, KJY87022.1, KJY87023.1, KJY87024.1, KJY87025.1, KJY87026.1
Esterase-like, and Quorum sensing: KJY92452.1, KJY92453.1, KJY85998.1, KJY85999.1, KJY86000.1
Mixed, incl. Protein phosphopantetheinylation, and WD40-like beta propeller: KJY90643.1, KJY90645.1, KJY90387.1, KJY90168.1, KJY90169.1, KJY90211.1, KJY89998.1, KJY86798.1, KJY86649.1, KJY86454.1, KJY86292.1, KJY86293.1, KJY85861.1, KJY85722.1, KJY85723.1, KJY85724.1, tesA
Mixed, incl. Protein phosphopantetheinylation, and WD40-like beta propeller: KJY90643.1, KJY90645.1, KJY90387.1, KJY90168.1, KJY90169.1, KJY90211.1, KJY89998.1, KJY86798.1, KJY86649.1, KJY86454.1, KJY85861.1
Mixed, incl. EcxA, zinc-binding, and Zn_pept: KJY90643.1, KJY90645.1, KJY90387.1, KJY89998.1, KJY86649.1
Mixed, incl. SGNH hydrolase superfamily, and DNA replication origin binding: KJY86292.1, KJY86293.1, KJY85722.1, KJY85723.1, KJY85724.1, tesA
Mixed, incl. Oxygen binding, and Methylamine utilization protein MauL: KJY92443.1, sseA, tagD, KJY86653.1, glbN, KJY86655.1, KJY86656.1, KJY86657.1, KJY86659.1, KJY86660.1, KJY86661.1
Oxygen binding, and Methylamine utilization protein MauL: KJY86653.1, glbN, KJY86655.1, KJY86656.1, KJY86657.1
Mixed, incl. ATP-binding cassette (ABC) transporter complex, and ABC-type transporter activity: KJY89219.1, KJY89220.1, natB, natA, KJY89223.1, KJY89224.1, KJY89225.1, ttcA, natB-2, natA-2, KJY89002.1, ytrA, KJY89004.1, KJY89005.1, KJY88228.1, KJY88229.1, KJY88230.1, KJY88231.1, ocd-2, KJY88234.1, hisC, KJY86474.1, KJY86475.1, KJY86476.1, KJY86309.1, KJY86310.1, KJY86311.1, KJY86312.1, KJY86313.1, KJY85701.1, KJY85428.1, KJY85429.1
Mixed, incl. FtsJ-like methyltransferase, and Peptidyl-lysine acetylation: rlmM, KJY92543.1, KJY92544.1, gcvA, KJY92547.1, KJY92548.1
Mixed, incl. ATP-binding cassette (ABC) transporter complex, and ABC-2 family transporter protein: KJY88228.1, KJY88229.1, KJY88230.1, KJY88231.1, ocd-2, KJY88234.1, hisC, KJY86474.1, KJY86475.1, KJY86476.1, KJY86309.1, KJY86310.1, KJY86311.1, KJY86312.1, KJY86313.1, KJY85701.1, KJY85428.1, KJY85429.1
Mixed, incl. ABC-2 family transporter protein, and Histidine biosynthesis: KJY88228.1, KJY88229.1, KJY88230.1, KJY88231.1, ocd-2, KJY88234.1, hisC, KJY86474.1, KJY86475.1, KJY86476.1, KJY85701.1, KJY85428.1, KJY85429.1
Mixed, incl. Protein of unknown function DUF3526, and Histidine biosynthesis: KJY88228.1, KJY88229.1, KJY88230.1, KJY88231.1, ocd-2, KJY88234.1, hisC
Mixed, incl. ABC-2 type transporter, and Quercetin 2,3-dioxygenase activity: KJY86309.1, KJY86310.1, KJY86311.1, KJY86312.1, KJY86313.1
Mixed, incl. ABC-2 family transporter protein, and PP-loop family: KJY89219.1, KJY89220.1, natB, natA, KJY89223.1, KJY89224.1, KJY89225.1, ttcA, natB-2, natA-2, KJY89002.1, ytrA, KJY89004.1, KJY89005.1
Mixed, incl. Peptidase M28 family, and ABC-2 family transporter protein: natB, natA, KJY89223.1, KJY89224.1, KJY89225.1
Mixed, incl. Peptidase S33, and ABC-2 family transporter protein: natB-2, natA-2, KJY89002.1, ytrA, KJY89004.1, KJY89005.1
Mixed, incl. Beta-lactamase, and LytTR DNA-binding domain: KJY92807.1, KJY92517.1, KJY92286.1, KJY92287.1, nhoA, KJY91613.1, KJY91614.1, KJY91615.1, KJY91616.1, KJY91617.1, KJY91618.1, rlmI, KJY91620.1, KJY91621.1, KJY91672.1, KJY91302.1, KJY91303.1, KJY91304.1, ybaO, KJY91306.1, KJY91307.1, KJY91308.1, KJY90904.1, KJY90324.1, cutA, fxsA, cht60, KJY90175.1, KJY90176.1, KJY90200.1, KJY90231.1, KJY90233.1, KJY90234.1, KJY90235.1, KJY89284.1, KJY89285.1, tri, KJY88576.1, KJY88609.1, KJY88610.1, ampC-2, KJY88258.1, KJY87877.1, KJY87732.1, KJY87202.1, KJY86989.1, radC, slmA, KJY86701.1, KJY86713.1, KJY86606.1, KJY86412.1, KJY86413.1, KJY86288.1, KJY85997.1, mioC-2, KJY85430.1, KJY85431.1, KJY83814.1
Mixed, incl. Beta-lactamase, and Peptidase S9, prolyl oligopeptidase, catalytic domain: KJY92807.1, KJY92517.1, KJY92286.1, KJY92287.1, nhoA, KJY90904.1, KJY90324.1, cutA, fxsA, cht60, KJY90175.1, KJY90176.1, KJY90200.1, KJY90233.1, KJY90234.1, KJY90235.1, KJY89284.1, KJY89285.1, tri, KJY88576.1, KJY88609.1, KJY88610.1, ampC-2, KJY88258.1, KJY87877.1, KJY87732.1, KJY87202.1, KJY86989.1, radC, slmA, KJY86701.1, KJY86713.1, KJY86412.1, KJY86413.1, KJY86288.1, KJY85997.1, mioC-2
Mixed, incl. Beta-lactamase, and Peptidase S9, prolyl oligopeptidase, catalytic domain: KJY92807.1, KJY92517.1, KJY92286.1, KJY92287.1, KJY90904.1, KJY90324.1, cutA, fxsA, cht60, KJY90200.1, KJY89284.1, KJY89285.1, tri, KJY88576.1, KJY88609.1, KJY88610.1, ampC-2, KJY88258.1, KJY87877.1, KJY87202.1, KJY86989.1, radC, slmA, KJY86701.1, KJY86713.1, KJY86412.1, KJY86413.1, KJY86288.1
Mixed, incl. Beta-lactamase, and Alkaloid metabolic process: KJY92807.1, KJY92517.1, KJY92286.1, KJY92287.1, KJY90904.1, KJY90324.1, cutA, fxsA, cht60, KJY90200.1, KJY89284.1, KJY89285.1, KJY88576.1, KJY88609.1, KJY88610.1, ampC-2, KJY88258.1, KJY87877.1, KJY87202.1, KJY86989.1, KJY86713.1, KJY86288.1
Beta-lactamase, and Peptidase S9A, prolyl oligopeptidase: KJY92517.1, KJY90904.1, KJY90324.1, cht60, KJY90200.1, KJY89284.1, KJY89285.1, KJY88576.1, KJY88609.1, KJY88610.1, ampC-2, KJY88258.1, KJY87877.1, KJY87202.1, KJY86989.1, KJY86713.1, KJY86288.1
Beta-lactamase: KJY92517.1, KJY90324.1, cht60, KJY90200.1, KJY88576.1, ampC-2, KJY88258.1, KJY87877.1, KJY87202.1, KJY86713.1, KJY86288.1
Beta-lactamase: KJY92517.1, KJY90324.1, ampC-2, KJY87202.1, KJY86713.1, KJY86288.1
Alkaloid metabolic process, and Nitrogen regulatory PII-like, alpha/beta: KJY92807.1, KJY92286.1, KJY92287.1, cutA, fxsA
Mixed, incl. RadC-like JAB domain, and Regulation of cell division: tri, radC, slmA, KJY86701.1, KJY86412.1, KJY86413.1
Mixed, incl. Radical SAM, and Ribosome biogenesis: KJY92206.1, rlmN, pilF, rodZ, hisS, KJY92213.1, bamB, engA, KJY92216.1, mrp, cmk, ubiF, miaB, phoH, ybeY, corC, lnt
Mixed, incl. Radical SAM, and Flagellum site-determining protein YlxH/ Fe-S cluster assembling factor NBP35: KJY92206.1, rlmN, pilF, rodZ, hisS, KJY92213.1, bamB, engA, KJY92216.1, mrp, cmk, miaB
Mixed, incl. Isopenicillin N synthase-like superfamily, and Cation efflux protein, cytoplasmic domain superfamily: nhoA, KJY90233.1, KJY90234.1, KJY90235.1, KJY87732.1, KJY85997.1
Mixed, incl. LytTR DNA-binding domain, and BlaR1 peptidase M56: KJY91613.1, KJY91614.1, KJY91615.1, KJY91616.1, KJY91617.1, KJY91618.1, rlmI, KJY91620.1, KJY91621.1, KJY91672.1, KJY91302.1, KJY91303.1, KJY91304.1, ybaO, KJY91306.1, KJY91307.1, KJY91308.1, KJY90231.1, KJY86606.1, KJY85430.1, KJY85431.1, KJY83814.1
